One subsystem of 16bestgem Pylaiella littoralis, a genome-scale metabolic model of Pylaiella littoralis: 4 reactions and 6 genes.

- nicotinate + 5-phospho-α-D-ribose 1-diphosphate + ATP + H2O => β-nicotinate D-ribonucleotide + diphosphate + ADP + phosphate in the cytosol. Nicotinate D-ribonucleotide:pyrophosphate phosphoribosyltransferase, encoded by P_littoralis_Contig263_1_3.
- β-nicotinate D-ribonucleotide + ATP + H+ => nicotinate adenine dinucleotide + diphosphate in the cytosol. ATP:nicotinamide-nucleotide adenylyltransferase, encoded by (P_littoralis_Contig235_48_1) or (P_littoralis_Contig548_13_1).
- ATP + nicotinate adenine dinucleotide + L-glutamine + H2O => H+ + L-glutamate + AMP + diphosphate + NAD+ in the cytosol. Deamido-NAD+:L-glutamine amido-ligase (AMP-forming), encoded by (P_littoralis_Contig603_12_1) or (P_littoralis_Contig1577_2_1).
- a [histone]-N6-acetyl-L-lysine + NAD+ + H2O => a [histone]-L-lysine + 2''-O-acetyl-ADP-ribose + nicotinamide in the cytosol. RXN-15025, encoded by P_littoralis_Contig268_32_2.

Subsystem: NAD salvage pathway V (PNC V cycle)